Dimethylallyl diphosphate biosynthesis in Deinococcus ficus

Class: Isoprenoid biosynthesis. Proteins placed by automatic annotation (unreviewed entries).

Sub-pathway: dimethylallyl diphosphate from (2E)-4-hydroxy-3-methylbutenyl diphosphate
Step 1 of 1: 4-hydroxy-3-methylbut-2-enyl diphosphate reductase (EC 1.17.7.4). Genes: ispH (DFI_07535, A0A221SW52)
  isopentenyl diphosphate + 2 oxidized [2Fe-2S]-[ferredoxin] + H2O = (2E)-4-hydroxy-3-methylbut-2-enyl diphosphate + 2 reduced [2Fe-2S]-[ferredoxin] + 2 H(+) [RHEA:24488]
  dimethylallyl diphosphate + 2 oxidized [2Fe-2S]-[ferredoxin] + H2O = (2E)-4-hydroxy-3-methylbut-2-enyl diphosphate + 2 reduced [2Fe-2S]-[ferredoxin] + 2 H(+) [RHEA:24825]
